Sulfur metabolism in Bactrocera dorsalis

Class: Energy metabolism. Proteins placed by automatic annotation (unreviewed entries).

Other members. Genes: LOC105228313 (A0A034WR20)
